Cholesterol synthesis disorders
Mus musculus pathway, WikiPathways WP5193
This pathway was inferred from Homo sapiens pathway WP5193.gpml (WP5193_r141102) with a 100.0% conversion rate.
Classified as: porokeratosis; CHILD syndrome; Smith-Lemli-Opitz syndrome; cataract 44; disease; mevalonic aciduria; alopecia-mental retardation syndrome 4; Greenberg dysplasia; hypotrichosis 14; altered cholesterol biosynthetic pathway; desmosterolosis pathway; X-linked chondrodysplasia punctata 2; cholesterol transport pathway; cholesterol metabolic pathway; cholesterol biosynthetic pathway; Antley-Bixler syndrome

Cholesterol is synthesized via a cascade of enzymatic reactions known as the mevalonate pathway. This series of reactions is primarily regulated by a rate-limiting step involving the conversion of hydroxyl-methyl glutaryl-coenzyme A (HMG-CoA) into mevalonate. In this pathway multiple diseases and disorders involving the cholesterol synthesis are included and its role depicted in the pathway.

Steps of the pathway:
- [beta oxidation] -> Acetyl-CoA
- Acetyl-CoA => HMG-CoA (catalysed by Hmgcs1; Rhea 10188; PMID 24315375)
- HMG-CoA => Mevalonic acid (catalysed by Hmgcr; Rhea 14833; PMID 15152097)
- Mevalonic acid => (R)-Mevalonic acid 5-phosphate (catalysed by Mvk; linked disease: MEVA; Rhea 17065; PMID 9325256)
- (R)-Mevalonic acid 5-phosphate => (r)-mevalonic acid-5-pyrophosphate (catalysed by Pmvk; linked disease: POROK1; Rhea 16341; PMID 8663599, 17902708, 16519518, 9392419)
- (r)-mevalonic acid-5-pyrophosphate => isopentenyl pyrophosphate (catalysed by Mvd; linked disease: POROK7; Rhea 23732; PMID 8626466)
- isopentenyl pyrophosphate <=> Dimethylallyl pyrophosphate (catalysed by Idi1; Rhea 23284; PMID 9418296)
- Dimethylallyl pyrophosphate + isopentenyl pyrophosphate => Geranyl-PP (catalysed by Fdps; linked disease: POROK9; Rhea 22408; PMID 16698791)
- Geranyl-PP + isopentenyl pyrophosphate => Farnesyl pyrophosphate (catalysed by Fdps; linked disease: POROK9; Rhea 23300; PMID 18725204)
- Farnesyl pyrophosphate => squalene (catalysed by Fdft1; linked disease: SQSD; Rhea 32295; PMID 10896663, 12137537, 11111077)
- squalene => (S)-2,3-epoxysqualene (catalysed by Sqle; Rhea 25282; PMID 15761033, 10666321, 15013417)
- (S)-2,3-epoxysqualene => lanosterol (catalysed by Lss; linked disease: CTRCT44, APMR4, HYPT14; Rhea 14621; PMID 5257956)
- lanosterol => Lathosterol + CK (catalysed by Cyp51, Hsd3b5, Ebp; linked disease: ABS, CYP51 deficiency, CHILD, CDPX2; dashed line; Rhea 14621; PMID 5257956)
- lanosterol => Zymosterol (catalysed by Lbr, Msmo1; linked disease: MSMO1, HEM; dashed line)
- Lathosterol => 7-Dehydrocholesterol (catalysed by Sc5d; linked disease: lathosterolosis; Rhea 23984; PMID 14189869)
- 7-Dehydrocholesterol => cholesterol (catalysed by Dhcr7; linked disease: SLOS; Rhea 23984; PMID 10329655)
- Zymosterol => Desmosterol
- Desmosterol => cholesterol (catalysed by Dhcr24; linked disease: desmosterolosis; Rhea 36391; PMID 12162789, 11519011, 22178193)
- [Cholesterol biosynthesis pathway] -> lanosterol

Gene products (18): Sqle, Dhcr7, Msmo1, Lbr, Fdft1, Ebp, Hmgcs1, Mvd, Pmvk, Dhcr24, Fdps, Idi1, Sc5d, Hsd3b5, Cyp51, Hmgcr, Lss, Mvk

Small molecules: (r)-mevalonic acid-5-pyrophosphate, Dimethylallyl pyrophosphate, Farnesyl pyrophosphate, squalene, Desmosterol, Lathosterol, (S)-2,3-epoxysqualene, Mevalonic acid, Zymosterol, lanosterol, 7-Dehydrocholesterol, (R)-Mevalonic acid 5-phosphate, isopentenyl pyrophosphate, cholesterol, Geranyl-PP, Acetyl-CoA, HMG-CoA

Linked pathways: Cholesterol biosynthesis pathway; beta oxidation
Diagram labels: Legend; Disease; Metabolite; GeneProduct; Disease association
References:
- Herdendorf TJ et al. (2007) Functional evaluation of conserved basic residues in human phosphomevalonate kinase. Biochemistry. PMID 17902708
- Zerenturk EJ et al. (2012) The endogenous regulator 24(S),25-epoxycholesterol inhibits cholesterol synthesis at DHCR24 (Seladin-1). Biochim Biophys Acta. PMID 22178193
- Potter D et al. (1997) Identification of catalytic residues in human mevalonate kinase. J Biol Chem. PMID 9325256
- Rardin MJ et al. (2013) SIRT5 regulates the mitochondrial lysine succinylome and metabolic networks. Cell Metab. PMID 24315375
- Kavanagh KL et al. (2006) The crystal structure of human geranylgeranyl pyrophosphate synthase reveals a novel hexameric arrangement and inhibitory product binding. J Biol Chem. PMID 16698791
- Chambliss KL et al. (1996) Molecular cloning of human phosphomevalonate kinase and identification of a consensus peroxisomal targeting sequence. J Biol Chem. PMID 8663599
- Ramos-Valdivia AC et al. (1997) Isopentenyl diphosphate isomerase: a core enzyme in isoprenoid biosynthesis. A review of its biochemistry and function. Nat Prod Rep. PMID 9418296
- Yamamoto S et al. . PMID 5257956
- Ambo T et al. (2008) Cloning and functional analysis of novel short-chain cis-prenyltransferases. Biochem Biophys Res Commun. PMID 18725204
- Hinson DD et al. (1997) Post-translational regulation of mevalonate kinase by intermediates of the cholesterol and nonsterol isoprene biosynthetic pathways. J Lipid Res. PMID 9392419
- Fernández C et al. (2002) Inhibition of cholesterol biosynthesis by Delta22-unsaturated phytosterols via competitive inhibition of sterol Delta24-reductase in mammalian cells. Biochem J. PMID 12162789
- Herdendorf TJ et al. (2006) Phosphomevalonate kinase: functional investigation of the recombinant human enzyme. Biochemistry. PMID 16519518
- Sillero MA et al. (2009) Synthesis of ATP derivatives of compounds of the mevalonate pathway (isopentenyl di- and triphosphate; geranyl di- and triphosphate, farnesyl di- and triphosphate, and dimethylallyl diphosphate) catalyzed by T4 RNA ligase, T4 DNA ligase and other ligases Potential relationship with the effect of bisphosphonates on osteoclasts. Biochem Pharmacol. PMID 19414000
- Waterham HR et al. (2001) Mutations in the 3beta-hydroxysterol Delta24-reductase gene cause desmosterolosis, an autosomal recessive disorder of cholesterol biosynthesis. Am J Hum Genet. PMID 11519011
- Hedl M et al. (2004) Inhibition of the class II HMG-CoA reductase of Pseudomonas mevalonii. Protein Sci. PMID 15152097
- Liu Y et al. (2005) Cytochrome P450 17alpha hydroxylase/17,20 lyase (CYP17) function in cholesterol biosynthesis: identification of squalene monooxygenase (epoxidase) activity associated with CYP17 in Leydig cells. Mol Endocrinol. PMID 15761033
- Lee HK et al. (2004) Photoaffinity labeling identifies the substrate-binding site of mammalian squalene epoxidase. Biochem Biophys Res Commun. PMID 15013417
- Tansey TR et al. (2000) Structure and regulation of mammalian squalene synthase. Biochim Biophys Acta. PMID 11111077
- Pandit J et al. (2000) Crystal structure of human squalene synthase. A key enzyme in cholesterol biosynthesis. J Biol Chem. PMID 10896663
- Blagg BS et al. (2002) Recombinant squalene synthase. A mechanism for the rearrangement of presqualene diphosphate to squalene. J Am Chem Soc. PMID 12137537
- Laden BP et al. (2000) Cloning, heterologous expression, and enzymological characterization of human squalene monooxygenase. Arch Biochem Biophys. PMID 10666321
- Toth MJ et al. (1996) Molecular cloning and expression of the cDNAs encoding human and yeast mevalonate pyrophosphate decarboxylase. J Biol Chem. PMID 8626466
- Bae SH et al. (1999) Cholesterol biosynthesis from lanosterol. Molecular cloning, tissue distribution, expression, chromosomal localization, and regulation of rat 7-dehydrocholesterol reductase, a Smith-Lemli-Opitz syndrome-related protein. J Biol Chem. PMID 10329655
- DEMPSEY ME et al. (1964) THE INTERMEDIARY ROLE OF DELTA-5,7-CHOLESTADIEN-3-BETA-OL IN CHOLESTEROL BIOSYNTHESIS. J Biol Chem. PMID 14189869
- Kuzuguchi T et al. (1999) Human geranylgeranyl diphosphate synthase. cDNA cloning and expression. J Biol Chem. PMID 10026212